Glycolysis in Gilliamella apicola

Class: Carbohydrate degradation. Proteins placed by automatic annotation (unreviewed entries).

Sub-pathway: D-glyceraldehyde 3-phosphate and glycerone phosphate from D-glucose
Step 2 of 4: glucose-6-phosphate isomerase (EC 5.3.1.9). Genes: pgi (DKK70_14045, A0A2V4DXD1)
  alpha-D-glucose 6-phosphate = beta-D-fructose 6-phosphate [RHEA:11816]
Step 3 of 4: 6-phosphofructokinase (EC 2.7.1.11). Genes: pfkA (DKK70_01965, A0A2V4E5J3)
  beta-D-fructose 6-phosphate + ATP = beta-D-fructose 1,6-bisphosphate + ADP + H(+) [RHEA:16109]
Step 4 of 4: fructose-bisphosphate aldolase (EC 4.1.2.13). Genes: DKK70_13885 (A0A2V4DXA1)
  beta-D-fructose 1,6-bisphosphate = D-glyceraldehyde 3-phosphate + dihydroxyacetone phosphate [RHEA:14729]

Sub-pathway: D-glyceraldehyde 3-phosphate from glycerone phosphate
Step 1 of 1: triose-phosphate isomerase (EC 5.3.1.1). Genes: tpiA (DKK70_06540, A0A2V4EGY6), DKK70_10445 (A0A2V4EPE0)
  D-glyceraldehyde 3-phosphate = dihydroxyacetone phosphate [RHEA:18585]

Sub-pathway: pyruvate from D-glyceraldehyde 3-phosphate
Step 2 of 5: phosphoglycerate kinase (EC 2.7.2.3). Genes: pgk (DKK70_13890, A0A2V4DXC1)
  (2R)-3-phosphoglycerate + ATP = (2R)-3-phospho-glyceroyl phosphate + ADP [RHEA:14801]
Step 3 of 5: phosphoglycerate mutase (2,3-diphosphoglycerate-dependent) (EC 5.4.2.11); phosphoglycerate mutase (2,3-diphosphoglycerate-independent) (EC 5.4.2.12). Genes: gpmA (DKK70_06640, A0A2V4E2T4)
  (2R)-2-phosphoglycerate = (2R)-3-phosphoglycerate [RHEA:15901]
Step 4 of 5: phosphopyruvate hydratase (EC 4.2.1.11). Genes: eno (DKK70_06335, A0A2V4E4L3)
  (2R)-2-phosphoglycerate = phosphoenolpyruvate + H2O [RHEA:10164]
Step 5 of 5: pyruvate kinase (EC 2.7.1.40). Genes: DKK70_07965 (A0A2V4E3F0)
  pyruvate + ATP = phosphoenolpyruvate + ADP + H(+) [RHEA:18157]
